Organism: Erigeron canadensis
Source: MapMan bin assignment (PLAZA 5.0)

Genes assigned to this bin (1):
- ECA232G0694

MapMan bin: Protein biosynthesis > ribosome biogenesis > large ribosomal subunit (LSU) > LSU processome > pre-60S ribosomal subunit nuclear assembly > PES-BOP1-WDR12 (PeBoW) complex > component WDR12
Identifier: 17.1.2.2.1.10.3
Parent bin: Protein biosynthesis > ribosome biogenesis > large ribosomal subunit (LSU) > LSU processome > pre-60S ribosomal subunit nuclear assembly > PES-BOP1-WDR12 (PeBoW) complex
